EMBL GEMs Acetobacter pasteurianus subsp ascendens LMG 1590: Valine, leucine, and isoleucine metabolism
Organism: Acetobacter pasteurianus subsp ascendens LMG 1590
15 reactions and 12 genes.
The model file names no subsystems; reactions are grouped by the subsystem or pathway that their identifiers have in BiGG, VMH, KEGG or MetaCyc, so a group may be only a fragment of its pathway.

reaction | equation | compartment | EC | gene rule | PMID
Acetolactate synthase | H+ + 2 Pyruvate -> (S)-2-Acetolactate + CO2 | cytosol | 2.2.1.6 | WP_070324245.1 or (ilvN [WP_003628530_1] and WP_070323431.1) | -
Ketol-acid reductoisomerase (2,3-dihydroxy-3-methylbutanoate) | (R)-2,3-Dihydroxy-3-methylbutanoate + Nicotinamide adenine dinucleotide phosphate <-> (S)-2-Acetolactate + H+ + Nicotinamide adenine dinucleotide phosphate - reduced | cytosol | 1.1.1.86 | WP_070324217.1 | -
Dihydroxy-acid dehydratase (2,3-dihydroxy-3-methylbutanoate) | (R)-2,3-Dihydroxy-3-methylbutanoate -> 3-Methyl-2-oxobutanoate + H2O | cytosol | 4.2.1.9 | WP_070324069.1 | -
2-isopropylmalate synthase | 3-Methyl-2-oxobutanoate + Acetyl-CoA + H2O -> 3-Carboxy-3-hydroxy-4-methylpentanoate + Coenzyme A + H+ | cytosol | 2.3.3.13 | WP_070323976.1 | -
2-isopropylmalate hydratase | 2-Isopropylmaleate + H2O <-> 3-Carboxy-3-hydroxy-4-methylpentanoate | cytosol | 4.2.1.33 | WP_070323321.1 or (WP_070323320.1 and WP_070323321.1) | -
Valine transaminase | 2-Oxoglutarate + L-Valine <-> 3-Methyl-2-oxobutanoate + L-Glutamate | cytosol | 2.6.1.6 | WP_070323443.1 or WP_087635871.1 | -
Isoleucine transaminase | 2-Oxoglutarate + L-Isoleucine <-> (S)-3-Methyl-2-oxopentanoate + L-Glutamate | cytosol | 2.6.1.42 | WP_070323443.1 or WP_087635871.1 | -
Leucine transaminase | 2-Oxoglutarate + L-Leucine <-> 4-Methyl-2-oxopentanoate + L-Glutamate | cytosol | 2.6.1.67 | WP_070323443.1 or WP_087635871.1 | -
3-isopropylmalate dehydrogenase | 3-Carboxy-2-hydroxy-4-methylpentanoate + Nicotinamide adenine dinucleotide -> 3-Carboxy-4-methyl-2-oxopentanoate + H+ + Nicotinamide adenine dinucleotide - reduced | cytosol | 1.1.1.85 | WP_019088332.1 | -
2-Oxo-4-methyl-3-carboxypentanoate decarboxylation | 3-Carboxy-4-methyl-2-oxopentanoate + H+ -> 4-Methyl-2-oxopentanoate + CO2 | cytosol | 1.1.1.85 | none (spontaneous) | -
3-isopropylmalate dehydratase | 3-Carboxy-2-hydroxy-4-methylpentanoate <-> 2-Isopropylmaleate + H2O | cytosol | 4.2.1.33 | WP_070323321.1 or (WP_070323320.1 and WP_070323321.1) | -
L-threonine deaminase | L-Threonine -> 2-Oxobutanoate + Ammonium | cytosol | 4.3.1.19 | WP_003628190.1 | -
2-aceto-2-hydroxybutanoate synthase | 2-Oxobutanoate + H+ + Pyruvate -> (S)-2-Aceto-2-hydroxybutanoate + CO2 | cytosol | 2.2.1.6 | WP_070324245.1 or (ilvN [WP_003628530_1] and WP_070323431.1) | -
Ketol-acid reductoisomerase (2-Acetolactate) | (S)-2-Aceto-2-hydroxybutanoate + H+ + Nicotinamide adenine dinucleotide phosphate - reduced <-> (R)-2,3-Dihydroxy-3-methylpentanoate + Nicotinamide adenine dinucleotide phosphate | cytosol | 1.1.1.86 | WP_070324217.1 | -
Dihydroxy-acid dehydratase (2,3-dihydroxy-3-methylpentanoate) | (R)-2,3-Dihydroxy-3-methylpentanoate -> (S)-3-Methyl-2-oxopentanoate + H2O | cytosol | 4.2.1.9 | WP_070324069.1 | -